Malonyl-CoA biosynthesis in Pontibacillus litoralis JSM 072002

Class: Lipid metabolism. Proteins placed by automatic annotation (unreviewed entries).

Sub-pathway: malonyl-CoA from acetyl-CoA
Step 1 of 1: biotin carboxylase (EC 6.3.4.14). Genes: N784_00370 (A0A0A5GCK1)
  N(6)-biotinyl-L-lysyl-[protein] + hydrogencarbonate + ATP = N(6)-carboxybiotinyl-L-lysyl-[protein] + ADP + phosphate + H(+) [RHEA:13501]
Step 1 of 1: acetyl-CoA carboxytransferase (EC 2.1.3.15). Genes: accD (N784_01870, A0A0A5GAR3), accA (N784_01865, A0A0A5GD21)
  N(6)-carboxybiotinyl-L-lysyl-[protein] + acetyl-CoA = N(6)-biotinyl-L-lysyl-[protein] + malonyl-CoA [RHEA:54728]
